Organism: Daphnia galeata. Proteins placed by automatic annotation (unreviewed entries).

Member: very-long-chain (3R)-3-hydroxyacyl-CoA dehydratase (EC 4.2.1.134). Genes: DGAL_LOCUS4938 (A0A8J2RDP5), DGAL_LOCUS14997 (A0A8J2S826)
  a very-long-chain (3R)-3-hydroxyacyl-CoA = a very-long-chain (2E)-enoyl-CoA + H2O [RHEA:45812]
Other members. Genes: DGAL_LOCUS5074 (A0A8J2RM93)

Pathway: fatty acid biosynthesis (lipid metabolism) in Daphnia galeata.
